Organism: Kribbella pittospori. Proteins placed by automatic annotation (unreviewed entries).

Member: galactokinase (EC 2.7.1.6). Genes: galK (E0H73_08215, A0A4R0KV25)
  alpha-D-galactose + ATP = alpha-D-galactose 1-phosphate + ADP + H(+) [RHEA:13553]
Member: UDP-glucose--hexose-1-phosphate uridylyltransferase (EC 2.7.7.12). Genes: galT (E0H73_08210, A0A4R0KUV5)
  alpha-D-galactose 1-phosphate + UDP-alpha-D-glucose = alpha-D-glucose 1-phosphate + UDP-alpha-D-galactose [RHEA:13989]
Member: UDP-glucose 4-epimerase (EC 5.1.3.2). Genes: galE (E0H73_07150, A0A4V2MBS3)
  UDP-alpha-D-glucose = UDP-alpha-D-galactose [RHEA:22168]

Pathway: galactose metabolism (carbohydrate metabolism) in Kribbella pittospori.
